Two-component system - Bacillus amyloliquefaciens XH7
KEGG pathway bxh02020
Organism: Bacillus amyloliquefaciens XH7 (Prokaryotes > Bacteria > Bacilli > Bacillus)
Derived from the reference map by orthology, which does not show that the pathway is active here.
Class: Environmental Information Processing > Signal transduction

[Interactions and regulation (reference wiring, genes placed by orthology)]
- Key: -> activation, -| inhibition, => induced expression, =| repressed expression, --- binding, -+- dissociation, ..> indirect effect, -/- lost interaction, ... state change.
- Orthophosphate is linked to phoR/BAXH7_03611 [phoR] (relation type not given)
- phoR/BAXH7_03611 [phoR] -> phoP (phosphorylation)
- phoP => phoA; phoD
- cssS -> cssR (phosphorylation)
- cssR => htrA/yvtA
- Oxygen is linked to resE (relation type not given)
- resE -> resD (phosphorylation)
- resD => ctaA
- yycG -> yycF (phosphorylation)
- yycF => sacB
- Bacitracin is linked to bceS (relation type not given)
- bceS -> bceR (phosphorylation)
- bceR => bceA; bceB
- yxdK -> yxdJ (phosphorylation)
- yxdJ => yxdL; ABC transporter (permease)
- spaK -> spaR (phosphorylation)
- spaR => lanP; spaK; spaR; spaF; spaE; spaG

[Genes]
- phoR (BAXH7_02926): two-component sensor histidine kinase [K07636; EC 2.7.13.3]
- BAXH7_03611: putative two-component sensor histidine kinase [K07636; EC 2.7.13.3]
- phoP (BAXH7_02927): two-component response regulator [K07658]
- phoA (BAXH7_00917): alkaline phosphatase [K01077; EC 3.1.3.1]
- phoD (BAXH7_00253): phosphodiesterase/alkaline phosphatase [K01113; EC 3.1.3.1]
- [EC:3.1.3.1]
- pstS (BAXH7_02619): phosphate ABC transporter (binding protein) [K02040]
- cssS (BAXH7_03412): two-component sensor histidine kinase [K07650; EC 2.7.13.3]
- cssR (BAXH7_03411): two-component response regulator [K07770]
- htrA (BAXH7_02184): membrane bound serine protease Do, quality control protease (heat-shock protein) [K04771; EC 3.4.21.107]
- yvtA (BAXH7_03409): putative serine protease [K04771; EC 3.4.21.107]
- hag (BAXH7_03660): flagellin [K02406]
- sigD (BAXH7_01814): RNA polymerase sigma factor SigD [K02405]
- motA (BAXH7_02105): flagellar motor protein MotA [K02556]
- ytxD (BAXH7_02995): flagellar motor protein MotP [K02556]
- resE (BAXH7_01130): two-component sensor histidine kinase [K07651; EC 2.7.13.3]
- resD (BAXH7_01129): two-component response regulator [K07775]
- ctaA (BAXH7_01981): cytochrome aa3-controlling protein [K02259; EC 1.17.99.9]
- yycG (BAXH7_04172): putative two-component sensor histidine kinase [K07652; EC 2.7.13.3]
- yycF (BAXH7_04173): putative two-component response regulator [K07668]
- sacB (BAXH7_04197): levansucrase [K00692; EC 2.4.1.10]
- dnaA (BAXH7_00001): chromosomal replication initiation protein [K02313]
- bceS (BAXH7_03047): two-component sensor histidine kinase controlling resistance to antibiotics affecting the envelope [K11629; EC 2.7.13.3]
- bceR (BAXH7_03048): two-component response regulator controlling resistance to antibiotics affecting the envelope [K11630]
- bceA (BAXH7_03046): bacitracin export ATP-binding protein [K11631]
- bceB (BAXH7_03045): ABC transporter (permease) [K11632]
- dltA (BAXH7_03994): D-alanine--poly(phosphoribitol) ligase subunit [K03367; EC 6.1.1.13]
- dltB (BAXH7_03995): putative D-alanine esterase for lipoteichoic acid and wall teichoic acid [K03739]
- dltC (BAXH7_03996): D-alanine--poly(phosphoribitol) ligase subunit [K14188; EC 6.1.1.13]
- dltD (BAXH7_03997): undecaprenol-phosphate-poly(glycerophosphate chain) D-alanine transfer protein [K03740]
- yfiX (BAXH7_00809): hypothetical protein [K14205; EC 2.3.2.3]
- yxdK (BAXH7_04098): two-component sensor histidine kinase [K11633; EC 2.7.13.3]
- yxdJ (BAXH7_04099): putative two-component response regulator [K11634]
- yxdL (BAXH7_04097): ABC transporter (ATP-binding protein) [K11635]
- ABC transporter (permease) (BAXH7_04096): efflux of cationic [K11636]
- yodJ (BAXH7_01488): D-alanyl-D-alanine carboxypeptidase lipoprotein [K07260; EC 3.4.17.14]
- spaK (BAXH7_03494): subtilin biosynthesis sensor histidine kinase [K20487; EC 2.7.13.3]
- spaR (BAXH7_03495): two-component response regulator [K20488]
- lanP (BAXH7_00776): intracellular serine protease [K20486; EC 3.4.21.-]
- spaF (BAXH7_03498): lantibiotic transporter (ATP-binding protein) [K20490]
- spaE (BAXH7_03497): lantibiotic ABC transporter permease [K20491]
- spaG (BAXH7_03496): lantibiotic ABC transporter permease [K20492]
- kinA (BAXH7_02072): sporulation-specific ATP-dependent protein [K02491; EC 2.7.13.3]
- kinB (BAXH7_03194): sporulation-specific ATP-dependent protein kinase [K07697; EC 2.7.13.3]
- kapB (BAXH7_03195): kinase-associated lipoprotein
- kinC (BAXH7_02021): sporulation kinase [K07698; EC 2.7.13.3]
